Glycine biosynthesis in Mycolicibacterium vanbaalenii PYR-1

Class: Amino-acid biosynthesis. Proteins placed by automatic annotation (unreviewed entries).

Sub-pathway: glycine from L-serine
Step 1 of 1: glycine hydroxymethyltransferase (EC 2.1.2.1). Genes: glyA (Mvan_4656, A1TE31)
  (6R)-5,10-methylene-5,6,7,8-tetrahydrofolate + glycine + H2O = (6S)-5,6,7,8-tetrahydrofolate + L-serine [RHEA:15481]
